L-valine biosynthesis in Geodermatophilus poikilotrophus

Class: Amino-acid biosynthesis. Proteins placed by automatic annotation (unreviewed entries).

Sub-pathway: L-valine from pyruvate
Step 1 of 4: acetolactate synthase (EC 2.2.1.6). Genes: SAMN04488546_3104 (A0A1I0FZ07), SAMN04488546_3103 (A0A1I0FZS0)
  2 pyruvate + H(+) = (2S)-2-acetolactate + CO2 [RHEA:25249]
Step 2 of 4: ketol-acid reductoisomerase (NADP(+)) (EC 1.1.1.86); ketol-acid reductoisomerase [NAD(P)(+)] (EC 1.1.1.383). Genes: ilvC (SAMN04488546_3105, A0A1I0FZH2)
  (2R)-2,3-dihydroxy-3-methylbutanoate + NADP(+) = (2S)-2-acetolactate + NADPH + H(+) [RHEA:22068]
  (2R,3R)-2,3-dihydroxy-3-methylpentanoate + NADP(+) = (S)-2-ethyl-2-hydroxy-3-oxobutanoate + NADPH + H(+) [RHEA:13493]
Step 3 of 4: dihydroxy-acid dehydratase (EC 4.2.1.9). Genes: ilvD (SAMN04488546_3100, A0A1I0FZI7)
  (2R,3R)-2,3-dihydroxy-3-methylpentanoate = (S)-3-methyl-2-oxopentanoate + H2O [RHEA:27694]
  (2R)-2,3-dihydroxy-3-methylbutanoate = 3-methyl-2-oxobutanoate + H2O [RHEA:24809]
Step 4 of 4: branched-chain-amino-acid transaminase (EC 2.6.1.42). Genes: SAMN04488546_3220 (A0A1I0G647)
  L-isoleucine + 2-oxoglutarate = (S)-3-methyl-2-oxopentanoate + L-glutamate [RHEA:24801]
  L-valine + 2-oxoglutarate = 3-methyl-2-oxobutanoate + L-glutamate [RHEA:24813]
  L-leucine + 2-oxoglutarate = 4-methyl-2-oxopentanoate + L-glutamate [RHEA:18321]
